L-leucine degradation I in Pleurocladia lacustris
Subsystem of phaeogem Pleurocladia lacustris, a genome-scale metabolic model of Pleurocladia lacustris. It holds 5 reactions and 15 genes.

1. L-Leucine:2-oxoglutarate aminotransferase (BRANCHED-CHAINAMINOTRANSFERLEU-RXN)
   L-leucine + 2-oxoglutarate <-> L-glutamate + 4-methyl-2-oxopentanoate  (cytosol)
   Genes: (P_lacustris_contig1139_1095_1) or (P_lacustris_contig425_10351_1) or (P_lacustris_contig241_7250_1)

2. (S)-3-Hydroxy-3-methylglutaryl-CoA acetoacetate-lyase (HYDROXYMETHYLGLUTARYL-COA-LYASE-RXN)
   (S)-3-hydroxy-3-methylglutaryl-CoA -> acetoacetate + acetyl-CoA  (cytosol)
   Genes: (P_lacustris_contig71_13730_1) or (P_lacustris_contig1906_5292_1)

3. (S)-3-Hydroxy-3-methylglutaryl-CoA hydro-lyase (METHYLGLUTACONYL-COA-HYDRATASE-RXN)
   (S)-3-hydroxy-3-methylglutaryl-CoA <-> H2O + 3-methylglutaconyl-CoA  (cytosol)
   Genes: (P_lacustris_contig1233_1722_1) or (P_lacustris_contig373_9621_1) or (P_lacustris_contig2385_7156_1 and P_lacustris_contig373_9621_1)

4. 3-methylbutanoyl-CoA:(acceptor) oxidoreductase (RXN0-2301)
   3-methylbutanoyl-CoA + an oxidized electron-transfer flavoprotein + H+ -> 3-methylcrotonyl-CoA + a reduced electron-transfer flavoprotein  (cytosol)
   Genes: P_lacustris_contig45_10668_1

5. 3-Methylcrotonoyl-CoA:carbon-dioxide ligase (ADP-forming) (METHYLCROTONYL-COA-CARBOXYLASE-RXN)
   3-methylcrotonyl-CoA + hydrogencarbonate + ATP -> 3-methylglutaconyl-CoA + ADP + phosphate + H+  (cytosol)
   Genes: (P_lacustris_contig2268_6754_1) or (P_lacustris_contig173_4562_1) or (P_lacustris_contig802_14625_1) or (P_lacustris_contig24_7214_1) or (P_lacustris_contig52_11582_1) or (P_lacustris_contig1968_5563_1) or (P_lacustris_contig1906_5292_1)